Glycolate biosynthesis in Neisseria elongata subsp. glycolytica ATCC 29315

Class: Organic acid metabolism. Proteins placed by automatic annotation (unreviewed entries).

Sub-pathway: glycolate from 2-phosphoglycolate
Step 1 of 1: phosphoglycolate phosphatase (EC 3.1.3.18). Genes: NELON_07725 (A0A0B5CRA9)
  2-phosphoglycolate + H2O = glycolate + phosphate [RHEA:14369]
